# Cell cycle organisation > mitosis and meiosis > sister chromatid separation > cohesin dissociation > separase (ESP1)

Organism: Phyllostachys edulis
Source: MapMan bin assignment (PLAZA 5.0)

Genes assigned to this bin (2):
- PH02Gene02499
- PH02Gene21374

Identifier: 13.3.4.4.3
Parent bin: Cell cycle organisation > mitosis and meiosis > sister chromatid separation > cohesin dissociation
